A KEGG organism pathway
Organism: Desulfarculus baarsii (Prokaryotes > Bacteria > Thermodesulfobacteriota > Desulfarculus)
Derived from the reference map by orthology, which does not show that the pathway is active here.

## Reactions
* Acetyl-CoA <=> Acetoacetyl-CoA. 2 Acetyl-CoA <=> CoA + Acetoacetyl-CoA (R00238, EC 2.3.1.9). Catalysed by acetyl-CoA C-acetyltransferase: Deba_0258, Deba_3132, Deba_1293, Deba_1294, Deba_1534, Deba_0969, Deba_2449.
* (S)-3-Hydroxy-3-methylglutaryl-CoA => Acetoacetate + Acetyl-CoA. (S)-3-Hydroxy-3-methylglutaryl-CoA <=> Acetyl-CoA + Acetoacetate (R01360, EC 4.1.3.4). Catalysed by hydroxymethylglutaryl-CoA lyase: Deba_0433.
* Acetoacetate => Acetoacetyl-CoA. ATP + Acetoacetate + CoA <=> AMP + Diphosphate + Acetoacetyl-CoA (R01357, EC 6.2.1.16). Catalysed by acetoacetyl-CoA synthetase: Deba_0465.
* Succinate <=> Fumarate. Quinone + Succinate <=> Hydroquinone + Fumarate (R02164, EC 1.3.5.1). Catalysed by succinate dehydrogenase flavoprotein subunit: Deba_1089; succinate dehydrogenase iron-sulfur subunit: Deba_1088; succinate dehydrogenase cytochrome b subunit: Deba_1091; succinate dehydrogenase membrane anchor subunit: Deba_1090.
* Pyruvate => (S)-2-Acetolactate. (S)-2-Acetolactate + CO2 <=> 2 Pyruvate (R00226, EC 2.2.1.6). Catalysed by acetolactate synthase I/II/III large subunit: Deba_0336; acetolactate synthase I/III small subunit: Deba_0337.
* (S)-2-Acetolactate => (R)-Acetoin. (S)-2-Acetolactate <=> (R)-Acetoin + CO2 (R02948, EC 4.1.1.5). Catalysed by acetolactate decarboxylase: Deba_0343.
* (R)-Acetoin <=> (R,R)-Butane-2,3-diol. (R,R)-Butane-2,3-diol + NAD+ <=> (R)-Acetoin + NADH + H+ (R02946, EC 1.1.1.4). Catalysed by (R,R)-butanediol dehydrogenase / meso-butanediol dehydrogenase / diacetyl reductase: Deba_2976.
* Diacetyl => (R)-Acetoin. (R)-Acetoin + NAD+ <=> Diacetyl + NADH + H+ (R02855, EC 1.1.1.303). Catalysed by (R,R)-butanediol dehydrogenase / meso-butanediol dehydrogenase / diacetyl reductase: Deba_2976.
* Diacetyl => (S)-Acetoin. Diacetyl + NADH + H+ <=> (S)-Acetoin + NAD+ (R09078, EC 1.1.1.304). Catalysed by meso-butanediol dehydrogenase / (S,S)-butanediol dehydrogenase / diacetyl reductase: Deba_1113.
* (S)-Acetoin <=> (S,S)-Butane-2,3-diol. (S,S)-Butane-2,3-diol + NAD+ <=> (S)-Acetoin + NADH + H+ (R03707, EC 1.1.1.76). Catalysed by meso-butanediol dehydrogenase / (S,S)-butanediol dehydrogenase / diacetyl reductase: Deba_1113.
* Pyruvate => Acetyl-CoA. 2 Reduced ferredoxin + Acetyl-CoA + CO2 + 2 H+ <=> 2 Oxidized ferredoxin + Pyruvate + CoA (R01196, EC 1.2.7.1, 1.2.7.11). Catalysed by pyruvate ferredoxin oxidoreductase alpha subunit: Deba_3202; pyruvate ferredoxin oxidoreductase beta subunit: Deba_3201; pyruvate ferredoxin oxidoreductase delta subunit: Deba_3203; pyruvate ferredoxin oxidoreductase gamma subunit: Deba_3204; 2-oxoglutarate/2-oxoacid ferredoxin oxidoreductase subunit alpha: Deba_1953, Deba_2361, Deba_2851, Deba_1038; 2-oxoglutarate/2-oxoacid ferredoxin oxidoreductase subunit beta: Deba_1952, Deba_2362, Deba_2850, Deba_1037.
* Crotonoyl-CoA <=> (S)-3-Hydroxybutanoyl-CoA. (S)-3-Hydroxybutanoyl-CoA <=> Crotonoyl-CoA + H2O (R03026, EC 4.2.1.150, 4.2.1.17). Catalysed by short-chain-enoyl-CoA hydratase: Deba_1292, Deba_2448; 3-hydroxyacyl-CoA dehydrogenase / enoyl-CoA hydratase / 3-hydroxybutyryl-CoA epimerase: Deba_0086, Deba_0032.
* (S)-3-Hydroxybutanoyl-CoA <=> Acetoacetyl-CoA. (S)-3-Hydroxybutanoyl-CoA + NAD+ <=> Acetoacetyl-CoA + NADH + H+ (R01975, EC 1.1.1.35). Catalysed by 3-hydroxyacyl-CoA dehydrogenase / enoyl-CoA hydratase / 3-hydroxybutyryl-CoA epimerase: Deba_0086, Deba_0032; 3-hydroxyacyl-CoA dehydrogenase: Deba_1863.
* (S)-3-Hydroxybutanoyl-CoA <=> Acetoacetyl-CoA. (S)-3-Hydroxybutanoyl-CoA + NADP+ <=> Acetoacetyl-CoA + NADPH + H+ (R01976, EC 1.1.1.157). Catalysed by 3-hydroxybutyryl-CoA dehydrogenase: Deba_1110, Deba_1707, Deba_2450.
* (S)-3-Hydroxybutanoyl-CoA <=> (R)-3-Hydroxybutanoyl-CoA (R03276, EC 5.1.2.3). Catalysed by 3-hydroxyacyl-CoA dehydrogenase / enoyl-CoA hydratase / 3-hydroxybutyryl-CoA epimerase: Deba_0086, Deba_0032.
* Vinylacetyl-CoA <=> Crotonoyl-CoA (R03031, EC 5.3.3.3). Catalysed by 4-hydroxybutyryl-CoA dehydratase / vinylacetyl-CoA-Delta-isomerase: Deba_0626, Deba_1051.
* Glutaconyl-1-CoA => Crotonoyl-CoA. Glutaconyl-1-CoA <=> Crotonoyl-CoA + CO2 (R03028, EC 7.2.4.5). Catalysed by glutaconyl-CoA decarboxylase subunit alpha: Deba_2446; carboxybiotin decarboxylase: Deba_2621.
* 4-Hydroxybutyryl-CoA <=> Crotonoyl-CoA. 4-Hydroxybutyryl-CoA <=> Crotonoyl-CoA + H2O (R10782, EC 4.2.1.120). Catalysed by 4-hydroxybutyryl-CoA dehydratase / vinylacetyl-CoA-Delta-isomerase: Deba_0626, Deba_1051.
* meso-2,3-Butanediol <=> (S)-Acetoin. meso-2,3-Butanediol + NAD+ <=> (S)-Acetoin + NADH + H+ (R10504, EC 1.1.1.-). Catalysed by (R,R)-butanediol dehydrogenase / meso-butanediol dehydrogenase / diacetyl reductase: Deba_2976.
* meso-2,3-Butanediol <=> (R)-Acetoin. meso-2,3-Butanediol + NAD+ <=> (R)-Acetoin + NADH + H+ (R10505, EC 1.1.1.-). Catalysed by meso-butanediol dehydrogenase / (S,S)-butanediol dehydrogenase / diacetyl reductase: Deba_1113.

Name of this pathway: Butanoate metabolism - Desulfarculus baarsii
KEGG pathway dbr00650
Class: Metabolism > Carbohydrate metabolism
